Limonene and pinene degradation - Streptomyces rimosus
KEGG pathway srim00903
Organism: Streptomyces rimosus (Prokaryotes > Bacteria > Actinomycetota > Streptomyces)
Projected from a reference pathway through KEGG orthologs, so not all of it need apply to this organism.
Only part of this genome's gene assignments is listed here.
Class: Metabolism > Metabolism of terpenoids and polyketides

[Reactions]
- Perillyl aldehyde => Perillic acid. Perillyl aldehyde + H2O + NAD+ <=> Perillic acid + NADH + H+ (R06366, EC 1.2.1.3). Catalysed by aldehyde dehydrogenase (NAD+): CP984_05205, CP984_14720, CP984_17370, CP984_28610, CP984_32695, CP984_38255.
